# Lipid metabolism > glycerolipid biosynthesis > cardiolipin > cardiolipin deacylase

Organism: Lolium perenne
Source: MapMan bin assignment (PLAZA 5.0)

Genes assigned to this bin (2):
- V3.Lp_chr5_0G16744
- V3.Lp_chr5_0G16742

Identifier: 5.2.8.2
Parent bin: Lipid metabolism > glycerolipid biosynthesis > cardiolipin
